Nicotinate and nicotinamide metabolism in unclassified Candidatus Gastranaerophilales (metagenomic species pangenome msp_1390)
Subsystem of Gut microbiome atlas model msp_1390, a genome-scale metabolic model of unclassified Candidatus Gastranaerophilales (metagenomic species pangenome msp_1390). It holds 14 reactions.
The model file names no subsystems; reactions are grouped by the subsystem or pathway that their identifiers have in BiGG, VMH, KEGG or MetaCyc, so a group may be only a fragment of its pathway.

1. NAD+ phosphohydrolase, EC 3.6.1.22, 3.6.1.9
   H2O + NAD -> AMP + Nicotinamide ribonucleotide  (cytosol)

2. ATP:nicotinamide-nucleotide adenylyltransferase, EC 2.7.7.1, 2.7.7.18
   ATP + Nicotinamide ribonucleotide <-> NAD + PPi  (cytosol)

3. Nicotinamide-D-ribonucleotide amidohydrolase, EC 3.5.1.42
   H2O + Nicotinamide ribonucleotide -> NH3 + Nicotinate ribonucleotide  (cytosol)

4. ATP:nicotinamide-nucleotide adenylyltransferase, EC 2.7.7.1, 2.7.7.18
   ATP + Nicotinate ribonucleotide <-> PPi + Deamido-NAD  (cytosol)

5. Deamido-NAD+:L-glutamine amido-ligase (AMP-forming), EC 6.3.5.1
   H2O + ATP + L-Glutamine + Deamido-NAD -> NAD + PPi + AMP + L-Glutamate  (cytosol)

6. Deamino-NAD+ nucleotidohydrolase, EC 3.6.1.9, 3.6.1.22
   H2O + Deamido-NAD -> AMP + Nicotinate ribonucleotide  (cytosol)

7. Nicotinate D-ribonucleotide phosphohydrolase, EC 3.1.3.5
   H2O + Nicotinate ribonucleotide -> Phosphate + H+ + Nicotinate D-ribonucleoside  (cytosol)

8. Nicotinate D-ribonucleoside:orthophosphate ribosyltransferase, EC 2.4.2.1
   Phosphate + Nicotinate D-ribonucleoside <-> Niacin + Ribose 1-phosphate  (cytosol)

9. N-Ribosylnicotinamide:orthophosphate ribosyltransferase, EC 2.4.2.1
   Phosphate + N-Ribosylnicotinamide <-> Nicotinamide + Ribose 1-phosphate  (cytosol)

10. Nicotinate-nucleotide:pyrophosphate phosphoribosyltransferase, EC 2.4.2.19
   CO2 + PPi + Nicotinate ribonucleotide <-> 2 H+ + PRPP + Quinolinate  (cytosol)

11. Nicotinamide ribonucleotide phosphohydrolase, EC 3.1.3.5
   H2O + Nicotinamide ribonucleotide -> Phosphate + H+ + N-Ribosylnicotinamide  (cytosol)

12. ATP:NAD+ 2'-phosphotransferase, EC 2.7.1.23
   ATP + NAD -> NADP + ADP  (cytosol)

13. L-aspartate oxidase, EC 1.4.3.16
   O2 + L-Aspartate -> H2O2 + H+ + Iminoaspartate  (cytosol)

14. quinolinate synthase, EC 2.5.1.72
   Glycerone-phosphate + Iminoaspartate -> 2 H2O + Phosphate + H+ + Quinolinate  (cytosol)